EMBL GEMs Loktanella koreensis DSM 17925: Cofactor and Prosthetic Group Biosynthesis
Organism: Loktanella koreensis DSM 17925
109 reactions and 94 genes.
The model file names no subsystems; reactions are grouped by the subsystem or pathway that their identifiers have in BiGG, VMH, KEGG or MetaCyc, so a group may be only a fragment of its pathway.

reaction | equation | compartment | EC | gene rule | PMID
4-amino-4-deoxychorismate synthase | Chorismate + L-Glutamine -> 4-amino-4-deoxychorismate + L-Glutamate | cytosol | 2.6.1.85 | - | -
4-aminobenzoate synthase | 4-amino-4-deoxychorismate -> 4-Aminobenzoate + H+ + Pyruvate | cytosol | 4.1.3.38 | WP_089990505.1 | -
Dihydropteroate synthase | 4-Aminobenzoate + 6-hydroxymethyl-dihydropterin pyrophosphate -> Dihydropteroate + Diphosphate | cytosol | 2.5.1.15 | WP_089990038.1 | -
Dihydrofolate synthase | ATP + Dihydropteroate + L-Glutamate -> ADP + 7,8-Dihydrofolate + H+ + Phosphate | cytosol | 6.3.2.17 | WP_089997159.1 | -
Dihydrofolate reductase | 7,8-Dihydrofolate + H+ + NADPH <-> NADP+ + 5,6,7,8-Tetrahydrofolate | cytosol | 1.5.1.3 | WP_089992806.1 | -
1-deoxy-D-xylulose 5-phosphate synthase | Glyceraldehyde 3-phosphate + H+ + Pyruvate -> CO2 + 1-deoxy-D-xylulose 5-phosphate | cytosol | 2.2.1.7 | WP_089996083.1 | -
1-deoxy-D-xylulose reductoisomerase | 1-deoxy-D-xylulose 5-phosphate + H+ + NADPH -> 2-C-methyl-D-erythritol 4-phosphate + NADP+ | cytosol | 1.1.1.267 | WP_089990879.1 | -
2-C-methyl-D-erythritol 4-phosphate cytidylyltransferase | 2-C-methyl-D-erythritol 4-phosphate + CTP + H+ -> 4-(cytidine 5'-diphospho)-2-C-methyl-D-erythritol + Diphosphate | cytosol | 2.7.7.60 | - | -
4-(cytidine 5'-diphospho)-2-C-methyl-D-erythritol kinase | 4-(cytidine 5'-diphospho)-2-C-methyl-D-erythritol + ATP -> 2-phospho-4-(cytidine 5'-diphospho)-2-C-methyl-D-erythritol + ADP + H+ | cytosol | 2.7.1.148 | WP_089995565.1 | -
2-C-methyl-D-erythritol 2,4-cyclodiphosphate synthase | 2-phospho-4-(cytidine 5'-diphospho)-2-C-methyl-D-erythritol -> 2-C-methyl-D-erythritol 2,4-cyclodiphosphate + CMP | cytosol | 4.6.1.12 | WP_089994549.1 | -
2C-methyl-D-erythritol 2,4 cyclodiphosphate dehydratase | 2-C-methyl-D-erythritol 2,4-cyclodiphosphate + NADH -> 1-hydroxy-2-methyl-2-(E)-butenyl 4-diphosphate + H2O + NAD+ | cytosol | - | WP_089991839.1 | -
1-hydroxy-2-methyl-2-(E)-butenyl 4-diphosphate reductase (dmpp) | H+ + 1-hydroxy-2-methyl-2-(E)-butenyl 4-diphosphate + NADH -> Dimethylallyl diphosphate + H2O + NAD+ | cytosol | 1.17.1.2 | WP_089994957.1 or WP_089997100.1 | -
Dimethylallyltranstransferase | Dimethylallyl diphosphate + Isopentenyl diphosphate -> Geranyl diphosphate + Diphosphate | cytosol | 2.5.1.1 | WP_089995568.1 or WP_089996114.1 or WP_089996176.1 | -
Geranyltranstransferase | Geranyl diphosphate + Isopentenyl diphosphate -> Farnesyl diphosphate + Diphosphate | cytosol | 2.5.1.10 | WP_089995568.1 or WP_089996114.1 or WP_089996176.1 or WP_089996757.1 | -
Heme O synthase | Farnesyl diphosphate + H2O + Protoheme -> Heme O + Diphosphate | cytosol | 2.5.1.- | WP_089989022.1 | -
Octaprenyl pyrophosphate synthase | Farnesyl diphosphate + 5 Isopentenyl diphosphate -> All-trans-Octaprenyl diphosphate + 5 Diphosphate | cytosol | 2.5.1.90 | WP_089995568.1 | -
1,4-dihydroxy-2-naphthoate octaprenyltransferase | 1,4-Dihydroxy-2-naphthoate + H+ + All-trans-Octaprenyl diphosphate -> 2-Demethylmenaquinol 8 + CO2 + Diphosphate | cytosol | 2.5.1.74 | - | -
Hydroxybenzoate octaprenyltransferase | 4-Hydroxybenzoate + All-trans-Octaprenyl diphosphate -> 3-Octaprenyl-4-hydroxybenzoate + Diphosphate | cytosol | 2.5.1.39 | - | -
Octaprenyl-hydroxybenzoate decarboxylase | 3-Octaprenyl-4-hydroxybenzoate + H+ -> 2-Octaprenylphenol + CO2 | cytosol | 4.1.1.98 | - | -
2-Octaprenylphenol hydroxylase | 2-Octaprenylphenol + 0.5 O2 -> 2-Octaprenyl-6-hydroxyphenol | cytosol | - | WP_089995965.1 | -
Undecaprenyl diphosphate synthase | Farnesyl diphosphate + 8 Isopentenyl diphosphate -> 8 Diphosphate + Undecaprenyl diphosphate | cytosol | 2.5.1, 2.5.1.31, 2.5.1. | WP_089990874.1 | -
Isopentenyl-diphosphate D-isomerase | Isopentenyl diphosphate <-> Dimethylallyl diphosphate | cytosol | 5.3.3.2 | WP_089996082.1 | -
1-hydroxy-2-methyl-2-(E)-butenyl 4-diphosphate reductase (ipdp) | H+ + 1-hydroxy-2-methyl-2-(E)-butenyl 4-diphosphate + NADH -> H2O + Isopentenyl diphosphate + NAD+ | cytosol | 1.17.1.2 | WP_089994957.1 or WP_089997100.1 | -
Pyridoxine 5'-phosphate synthase | 1-deoxy-D-xylulose 5-phosphate + NAD+ + O-Phospho-4-hydroxy-L-threonine -> CO2 + H+ + 2 H2O + NADH + Pyridoxine 5'-phosphate + Phosphate | cytosol | - | WP_089990759.1 and WP_089997106.1 | -
Pyridoxine 5'-phosphate oxidase | O2 + Pyridoxine 5'-phosphate -> Hydrogen peroxide + Pyridoxal 5'-phosphate | cytosol | 1.4.3.5 | WP_089991646.1 | -
D-alanine transaminase | D-Alanine + Pyridoxal 5'-phosphate -> Pyridoxamine 5'-phosphate + Pyruvate | cytosol | - | WP_089989696.1 | -
Pyridoxamine 5'-phosphate oxidase | H2O + O2 + Pyridoxamine 5'-phosphate -> Hydrogen peroxide + Ammonium + Pyridoxal 5'-phosphate | cytosol | 1.4.3.5 | WP_089991646.1 | -
Alanine transaminase | L-Alanine + Pyridoxal 5'-phosphate -> Pyridoxamine 5'-phosphate + Pyruvate | cytosol | - | WP_089989696.1 | -
Gamma-glutamylcysteine synthetase | ATP + L-Cysteine + L-Glutamate -> ADP + Gamma-L-Glutamyl-L-cysteine + H+ + Phosphate | cytosol | 6.3.2.2 | - | -
Glutathione synthetase | ATP + Gamma-L-Glutamyl-L-cysteine + Glycine -> ADP + Reduced glutathione + H+ + Phosphate | cytosol | 6.3.2.3 | WP_089993359.1 | -
Formaldehyde glutathione ligase (spontaneous) | Formaldehyde + Reduced glutathione <-> Hydroxymethylglutathione | cytosol | 4.4.1.22 | none (spontaneous) | -
Formaldehyde dehydrogenase | Hydroxymethylglutathione + NAD+ <-> S-Formylglutathione + H+ + NADH | cytosol | 1.1.1, 1.1.1.284 | WP_089995402.1 | -
S-Formylglutathione hydralase | S-Formylglutathione + H2O -> Formate + Reduced glutathione + H+ | cytosol | 3.1.2.12 | WP_089995547.1 | -
Glutathione oxidoreductase | Oxidized glutathione + H+ + NADPH <-> 2 Reduced glutathione + NADP+ | cytosol | 1.8.1.7 | WP_089992678.1 | -
Glutamyl-tRNA synthetase | ATP + L-Glutamate + TRNA (Glu) -> AMP + L-Glutamyl-tRNA(Glu) + Diphosphate | cytosol | 6.1.1.24 | WP_089989247.1 or WP_089991688.1 | -
Glutamyl-tRNA reductase | L-Glutamyl-tRNA(Glu) + H+ + NADPH -> L-Glutamate 1-semialdehyde + NADP+ + TRNA (Glu) | cytosol | 1.2.1.70 | - | -
Glutamate-1-semialdehyde aminotransferase | L-Glutamate 1-semialdehyde <-> 5-Amino-4-oxopentanoate | cytosol | 5.4.3.8 | - | -
Porphobilinogen synthase | 2 5-Amino-4-oxopentanoate -> H+ + 2 H2O + Porphobilinogen | cytosol | 4.2.1.24 | WP_089991121.1 | -
Hydroxymethylbilane synthase | H2O + 4 Porphobilinogen -> Hydroxymethylbilane + 4 Ammonium | cytosol | 4.3.1.8 | WP_089995057.1 | -
Uroporphyrinogen-III synthase | Hydroxymethylbilane -> H2O + Uroporphyrinogen III | cytosol | 4.2.1.75 | WP_089991551.1 | -
Uroporphyrinogen methyltransferase | 2 S-Adenosyl-L-methionine + Uroporphyrinogen III -> 2 S-Adenosyl-L-homocysteine + Dihydrosirohydrochlorin + H+ | cytosol | 2.1.1.107 | WP_089989403.1 or WP_089991551.1 or WP_089994647.1 | -
Sirohydrochlorin dehydrogenase (NAD) | Dihydrosirohydrochlorin + NAD+ -> H+ + NADH + Sirohydrochlorin | cytosol | 1.3.1.76 | WP_089989403.1 or WP_089994647.1 | -
Sirohydrochlorin ferrochelatase | Fe2+ + Sirohydrochlorin -> 3 H+ + Siroheme | cytosol | 4.99.1.4 | WP_089989403.1 or WP_089994647.1 | -
Uroporphyrinogen decarboxylase (uroporphyrinogen III) | 4 H+ + Uroporphyrinogen III -> 4 CO2 + Coproporphyrinogen III | cytosol | 4.1.1.37 | WP_089997140.1 | -
Coproporphyrinogen oxidase (O2 required) | Coproporphyrinogen III + 2 H+ + O2 -> 2 CO2 + 2 H2O + Protoporphyrinogen IX | cytosol | 1.3.3.3 | WP_089995062.1 | -
Protoporphyrinogen oxidase (aerobic) | 1.5 O2 + Protoporphyrinogen IX -> 3 H2O + Protoporphyrin | cytosol | 1.3.3.4 | WP_089996571.1 | -
Ferrochelatase | Fe2+ + Protoporphyrin -> 2 H+ + Protoheme | cytosol | 4.99.1.1 | WP_089996452.1 | -
Oxygen Independent coproporphyrinogen-III oxidase | 2 S-Adenosyl-L-methionine + Coproporphyrinogen III -> 2 CO2 + 2 5'-Deoxyadenosine + 2 L-Methionine + Protoporphyrinogen IX | cytosol | 1.3.99.22 | WP_089996515.1 or WP_089996556.1 | -
5'-deoxyadenosine nuclosidase | 5'-Deoxyadenosine + H2O -> 5'-deoxyribose + Adenine | cytosol | - | - | -
O-Phospho-4-hydroxy-L-threonine:2-oxoglutarate aminotransferase | L-Glutamate + 2-Oxo-3-hydroxy-4-phosphobutanoate <-> 2-Oxoglutarate + O-Phospho-4-hydroxy-L-threonine | cytosol | 2.6.1.52 | - | -
4-Hydroxy-L-threonine synthase | H2O + O-Phospho-4-hydroxy-L-threonine -> 4-Hydroxy-L-threonine + Phosphate | cytosol | 4.2.3.1 | WP_089989033.1 | -
S-adenosylmethione:2-demethylmenaquinone methyltransferase | 2-Demethylmenaquinone 8 + S-Adenosyl-L-methionine -> S-Adenosyl-L-homocysteine + H+ + Menaquinone 8 | cytosol | - | WP_089993404.1 or WP_089995962.1 | -
Cyclic pyranopterin monophosphate synthase | GTP + H2O -> Cyclic pyranopterin monophosphate + Diphosphate | cytosol | 4.1.99.18 | WP_089991679.1 and WP_089994466.1 | -
Molybdopterin synthase | Cyclic pyranopterin monophosphate + Cu2+ + 2 MoaD Protein with thiocarboxylate -> 5 H+ + 2 MoaD Protein with carboxylate + Molybdopterin | cytosol | - | WP_089995588.1 and WP_089997163.1 | -
Molybdopterin synthase sulfurylase | ATP + H+ + MoaD Protein with carboxylate -> MoaD Protein with bound AMP + Diphosphate | cytosol | - | - | -
MoaD sulfuration (nadh, assumed) | IscS with bound sulfur + MoaD Protein with bound AMP + NADH -> AMP + IscS sulfur acceptor protein + MoaD Protein with thiocarboxylate + NAD+ | cytosol | - | - | -
ISC Cysteine desulfuration | L-Cysteine + IscS sulfur acceptor protein -> L-Alanine + IscS with bound sulfur | cytosol | - | WP_089990800.1 | -
Molybdopterin adenylyltransferase | ATP + H+ + Molybdopterin -> Adenylated molybdopterin + Diphosphate | cytosol | 2.7.7.75 | WP_089995302.1 | -
Bis-molybdenum cofactor synthase | Molybdenum cofactor + Adenylated molybdopterin -> AMP + Bis-molybdenum cofactor + Cu2+ | cytosol | - | WP_089991682.1 or WP_089995388.1 | -
Bis-molybdopterin guanine dinucleotide synthase (single GDP) | Bis-molybdenum cofactor + GTP + H+ -> Bis-molybdopterin mono-guanine dinucleotide + Diphosphate | cytosol | - | WP_089995373.1 or WP_089995383.1 or WP_089995385.1 or (WP_089995383.1 and WP_089995385.1) | -
Bis-molybdopterin guanine dinucleotide synthase | Bis-molybdopterin mono-guanine dinucleotide + GTP + H+ -> Bis-molybdopterin guanine dinucleotide + Diphosphate | cytosol | - | WP_089995373.1 or WP_089995383.1 or WP_089995385.1 or (WP_089995383.1 and WP_089995385.1) | -
Molybdenum cofactor synthase | 2 H+ + Molybdate + Adenylated molybdopterin -> AMP + Cu2+ + H2O + Molybdenum cofactor | cytosol | - | WP_089991682.1 or WP_089995388.1 | -
3,4-Dihydroxy-2-butanone-4-phosphate synthase | D-Ribulose 5-phosphate -> 3,4-dihydroxy-2-butanone 4-phosphate + Formate + H+ | cytosol | 4.1.99.12 | WP_089989928.1 or WP_089997226.1 | -
Riboflavin synthase | 4-(1-D-Ribitylamino)-5-aminouracil + 3,4-dihydroxy-2-butanone 4-phosphate -> 6,7-Dimethyl-8-(1-D-ribityl)lumazine + 2 H2O + Phosphate | cytosol | 2.5.1.78 | - | -
Riboflavin synthase | 2 6,7-Dimethyl-8-(1-D-ribityl)lumazine -> 4-(1-D-Ribitylamino)-5-aminouracil + Riboflavin | cytosol | 2.5.1.9 | WP_089989925.1 or WP_089989930.1 | -
Riboflavin kinase | ATP + Riboflavin -> ADP + FMN + H+ | cytosol | 2.7.1.26 | WP_089989368.1 or WP_089997098.1 | -
FMN adenylyltransferase | ATP + FMN + H+ -> FAD + Diphosphate | cytosol | 2.7.7.2 | WP_089989368.1 | -
FMN reductase | FMN + H+ + NADH -> Reduced FMN + NAD+ | cytosol | 1.5.1.42 | WP_089995509.1 | -
1-Deoxy-D-xylulose kinase | ATP + 1-deoxy-D-xylulose -> ADP + 1-deoxy-D-xylulose 5-phosphate + H+ | cytosol | 2.7.1 | WP_089992138.1 | -
Erythrose 4-phosphate dehydrogenase | D-Erythrose 4-phosphate + H2O + NAD+ <-> 4-Phospho-D-erythronate + 2 H+ + NADH | cytosol | 1.2.1.72 | WP_089991760.1 or WP_089997230.1 | -
Erythronate 4-phosphate (4per) dehydrogenase | 4-Phospho-D-erythronate + NAD+ <-> H+ + NADH + 2-Oxo-3-hydroxy-4-phosphobutanoate | cytosol | 1.1.1.290 | - | -
GDP diphosphokinase | ATP + GDP -> AMP + H+ + Guanosine 3',5'-bis(diphosphate) | cytosol | 2.7.6.5 | WP_089997104.1 | -
Guanosine-3',5'-bis(diphosphate) 3'-diphosphatase | H2O + Guanosine 3',5'-bis(diphosphate) -> GDP + Diphosphate | cytosol | 3.1.7.2 | WP_089997104.1 | -
Glutathione hydralase (periplasmic) | Reduced glutathione + H2O -> Cys-Gly + L-Glutamate | periplasm | 3.4.19, 3.4.19.13 | - | -
GTP cyclohydrolase I | GTP + H2O -> 2-Amino-4-hydroxy-6-(erythro-1,2,3-trihydroxypropyl)dihydropteridine triphosphate + Formate + H+ | cytosol | 3.5.4.16 | WP_089994452.1 | -
Dihydroneopterin triphosphate pyrophosphatase | 2-Amino-4-hydroxy-6-(erythro-1,2,3-trihydroxypropyl)dihydropteridine triphosphate + H2O -> Dihydroneopterin monophosphate + H+ + Diphosphate | cytosol | 3.6.1.67 | WP_089989476.1 or WP_089995797.1 or WP_089996396.1 or WP_089996521.1 or WP_089996969.1 or WP_089997227.1 | -
Dihydroneopterin monophosphate dephosphorylase | Dihydroneopterin monophosphate + H2O -> Dihydroneopterin + Phosphate | cytosol | 3.6.1.- | WP_089996497.1 or WP_089996521.1 or WP_089996969.1 or WP_089997227.1 | -
Dihydroneopterin aldolase reversible | Dihydroneopterin <-> 6-hydroxymethyl dihydropterin + Glycolaldehyde | cytosol | 4.1.2.25 | WP_089988911.1 | -
6-hydroxymethyl-dihydropterin pyrophosphokinase | 6-hydroxymethyl dihydropterin + ATP -> 6-hydroxymethyl-dihydropterin pyrophosphate + AMP + H+ | cytosol | 2.7.6.3 | WP_089997102.1 | -
GTP cyclohydrolase II (25drapp) | GTP + 3 H2O -> 2,5-Diamino-6-(ribosylamino)-4-(3H)-pyrimidinone 5'-phosphate + Formate + 2 H+ + Diphosphate | cytosol | 3.5.4.25 | WP_089989928.1 or WP_089997226.1 | -
Diaminohydroxyphosphoribosylaminopryrimidine deaminase (25drapp) | 2,5-Diamino-6-(ribosylamino)-4-(3H)-pyrimidinone 5'-phosphate + H+ + H2O -> 5-Amino-6-(5'-phosphoribosylamino)uracil + Ammonium | cytosol | 3.5.4.26 | WP_089989921.1 | -
5-amino-6-(5-phosphoribosylamino)uracil reductase | 5-Amino-6-(5'-phosphoribosylamino)uracil + H+ + NADPH -> 5-Amino-6-(5'-phosphoribitylamino)uracil + NADP+ | cytosol | 1.1.1.193 | WP_089989921.1 | -
Pyrimidine phosphatase | 5-Amino-6-(5'-phosphoribitylamino)uracil + H2O -> 4-(1-D-Ribitylamino)-5-aminouracil + Phosphate | cytosol | 3.1.3.- | - | -
GTP diphosphokinase | ATP + GTP -> AMP + Guanosine 3'-diphosphate 5'-triphosphate + H+ | cytosol | 2.7.6.5 | WP_089997104.1 | -
Guanosine 3'-diphosphate 5'-triphosphate 3'-diphosphatase | Guanosine 3'-diphosphate 5'-triphosphate + H2O -> GTP + Diphosphate | cytosol | 3.1.7.2 | WP_089997104.1 | -
Isochorismate synthase | Chorismate <-> Isochorismate | cytosol | 5.4.4.2 | - | -
Isochorismatase | H2O + Isochorismate -> 2,3-Dihydro-2,3-dihydroxybenzoate + Pyruvate | cytosol | 3.3.2.1 | - | -
2,3-dihydro-2,3-dihydroxybenzoate dehydrogenase | 2,3-Dihydro-2,3-dihydroxybenzoate + NAD+ <-> 2,3-Dihydroxybenzoate + H+ + NADH | cytosol | 1.3.1.28 | WP_089996919.1 | -
2,3-dihydroxybenzoate adenylate synthase | 2,3-Dihydroxybenzoate + ATP + H+ -> (2,3-Dihydroxybenzoyl)adenylate + Diphosphate | cytosol | 2.7.7.58 | - | -
Enterochelin synthase | 3 (2,3-Dihydroxybenzoyl)adenylate + 3 L-seryl-AMP -> 6 AMP + Enterochelin + 9 H+ | cytosol | - | - | -
3-methyl-2-oxobutanoate hydroxymethyltransferase | 3-Methyl-2-oxobutanoate + H2O + 5,10-Methylenetetrahydrofolate -> 2-Dehydropantoate + 5,6,7,8-Tetrahydrofolate | cytosol | 2.1.2.11 | WP_089996693.1 | -
2-dehydropantoate 2-reductase | 2-Dehydropantoate + H+ + NADPH -> NADP+ + (R)-Pantoate | cytosol | 1.1.1.169 | WP_089990051.1 | -
Pantothenate synthase | Beta-Alanine + ATP + (R)-Pantoate -> AMP + H+ + (R)-Pantothenate + Diphosphate | cytosol | 6.3.2.1 | WP_089996696.1 | -
Pantothenate kinase | ATP + (R)-Pantothenate -> D-4'-Phosphopantothenate + ADP + H+ | cytosol | 2.7.1.33 | WP_089990310.1 | -
Phosphopantothenate-cysteine ligase | D-4'-Phosphopantothenate + CTP + L-Cysteine -> N-((R)-4-Phosphopantothenoyl)-L-cysteine + CMP + H+ + Diphosphate | cytosol | 6.3.2.5 | WP_089994788.1 | -
Phosphopantothenoylcysteine decarboxylase | N-((R)-4-Phosphopantothenoyl)-L-cysteine + H+ -> CO2 + Pantetheine 4'-phosphate | cytosol | 4.1.1.36 | WP_089994788.1 | -
Pantetheine-phosphate adenylyltransferase | ATP + H+ + Pantetheine 4'-phosphate -> Dephospho-CoA + Diphosphate | cytosol | 2.7.7.3 | WP_089991763.1 | -
Dephospho-CoA kinase | ATP + Dephospho-CoA -> ADP + CoA + H+ | cytosol | 2.7.1.24 | WP_089996578.1 | -
NAD diphosphatase | H2O + NAD+ -> AMP + 2 H+ + NMN | cytosol | 3.6.1.9 | WP_089994582.1 or WP_089995098.1 | -
Nicotinamide-nucleotide adenylyltransferase | ATP + H+ + NMN -> NAD+ + Diphosphate | cytosol | 2.7.7.18 | WP_089994335.1 | -
NAD kinase | ATP + NAD+ -> ADP + H+ + NADP+ | cytosol | 2.7.1.23 | WP_089989699.1 | -
NAD synthase (nh3) | ATP + Deamino-NAD+ + Ammonium -> AMP + H+ + NAD+ + Diphosphate | cytosol | 6.3.1.5 | WP_089989242.1 | -
Nicotinamidase | H2O + Nicotinamide -> Nicotinate + Ammonium | cytosol | 3.5.1.19 | WP_089995913.1 or WP_089997327.1 | -
Nicotinic acid mononucleotide pyrophosphorylase | ATP + H2O + Nicotinate + 5-Phospho-alpha-D-ribose 1-diphosphate -> ADP + Nicotinate D-ribonucleotide + Phosphate + Diphosphate | cytosol | 6.3.4.21 | WP_089995894.1 | -
Naphthoate synthase | O-Succinylbenzoyl-CoA -> CoA + 1,4-Dihydroxy-2-naphthoate | cytosol | 4.1.3.36 | - | -
Ribosylnicotinamide kinase | ATP + N Ribosylnicotinamide C11H15N2O5 -> ADP + H+ + NMN | cytosol | 2.7.1.22 | WP_089994861.1 | -
(L-seryl)adenylate synthase | ATP + H+ + L-Serine <-> Diphosphate + L-seryl-AMP | cytosol | - | WP_089989174.1 | -
Thiamine kinase | ATP + Thiamin -> ADP + H+ + Thiamin monophosphate | cytosol | 2.7.1.89 | - | -
Thiamine-phosphate kinase | ATP + Thiamin monophosphate -> ADP + Thiamine diphosphate | cytosol | 2.7.4.16 | - | -

Genes: WP_089989033.1, WP_089990505.1, WP_089989696.1, WP_089993404.1, WP_089995962.1, WP_089989921.1, WP_089991682.1, WP_089995388.1, WP_089995373.1, WP_089995383.1, WP_089995385.1, WP_089995565.1, WP_089991679.1, WP_089994466.1, WP_089995062.1, WP_089996515.1, WP_089996556.1, WP_089989928.1, WP_089997226.1, WP_089996919.1, WP_089992806.1, WP_089997159.1, WP_089988911.1, WP_089990038.1, WP_089995568.1, WP_089996114.1, WP_089996176.1, WP_089994957.1, WP_089997100.1, WP_089996497.1, WP_089996521.1, WP_089996969.1, WP_089997227.1, WP_089989476.1, WP_089995797.1, WP_089996396.1, WP_089996578.1, WP_089990051.1, WP_089990879.1, WP_089996083.1, WP_089992138.1, WP_089991760.1, WP_089997230.1, WP_089995402.1, WP_089996452.1, WP_089989368.1, WP_089995509.1, WP_089997104.1, WP_089989247.1, WP_089991688.1, WP_089996757.1, WP_089992678.1, WP_089993359.1, WP_089994452.1, WP_089989022.1, WP_089995057.1, WP_089997102.1, WP_089990800.1, WP_089996082.1, WP_089991839.1, WP_089994549.1, WP_089996693.1, WP_089995302.1, WP_089995588.1, WP_089997163.1, WP_089994582.1, WP_089995098.1, WP_089989699.1, WP_089989242.1, WP_089995894.1, WP_089994335.1, WP_089995913.1, WP_089997327.1, WP_089995965.1, WP_089996696.1, WP_089991646.1, WP_089990759.1, WP_089997106.1, WP_089990310.1, WP_089991121.1, WP_089994788.1, WP_089996571.1, WP_089991763.1, WP_089997098.1, WP_089989925.1, WP_089989930.1, WP_089994861.1, WP_089989174.1, WP_089995547.1, WP_089989403.1, WP_089994647.1, WP_089990874.1, WP_089991551.1, WP_089997140.1